A KEGG organism pathway
Organism: Thermotoga maritima MSB8 (Prokaryotes > Bacteria > Thermotogota > Thermotoga)
Projected from a reference pathway through KEGG orthologs, so not all of it need apply to this organism.

[Genes]
  Tmari_1557: methicillin resistance protein [K02851; EC 2.7.8.33, 2.7.8.35]
  Tmari_0806: Undecaprenyl-phosphate N-acetylglucosaminyl 1-phosphate transferase [K02851; EC 2.7.8.33, 2.7.8.35]
  Tmari_0666: Serine acetyltransferase [K00640; EC 2.3.1.30]

This pathway is Exopolysaccharide biosynthesis - Thermotoga maritima MSB8.
KEGG pathway tmm00543
Class: Metabolism > Glycan biosynthesis and metabolism
